RNA processing > messenger ribonucleoparticle (mRNP) export > TREX/THO mRNP trafficking complex > UAP56-associated mRNA export factor (MOS11)
Lupinus albus, MapMan bin assignment (PLAZA 5.0)

Identifier: 16.10.1.4
Parent bin: RNA processing > messenger ribonucleoparticle (mRNP) export > TREX/THO mRNP trafficking complex

Genes assigned to this bin (3):
- Lalb_Chr20g0113001
- Lalb_Chr01g0019081
- Lalb_Chr25g0289331
